A6IE01
Organism: Rattus norvegicus (translated from human by orthology)
Identifier: A6IE01

Regulation collected from pathway and interaction resources:
Myc (Myc proto-oncogene protein) inhibits A6IE01 [SPIKE; PMID 17093053]